Organism: Wenxinia marina DSM 24838. Proteins placed by automatic annotation (unreviewed entries).

Member: glucose-1-phosphate adenylyltransferase (EC 2.7.7.27). Genes: glgC (Wenmar_01478, A0A0D0QFV0)
  alpha-D-glucose 1-phosphate + ATP + H(+) = ADP-alpha-D-glucose + diphosphate [RHEA:12120]
Member: starch synthase (EC 2.4.1.21). Genes: glgA (Wenmar_01479, A0A0D0Q610)
  [(1->4)-alpha-D-glucosyl](n) + ADP-alpha-D-glucose = [(1->4)-alpha-D-glucosyl](n+1) + ADP + H(+) [RHEA:18189]
Other members. Genes: glgB (Wenmar_01607, A0A0D0QCI5)

Pathway: glycogen biosynthesis (glycan biosynthesis) in Wenxinia marina DSM 24838.
